Pseudomonas fluorescens SBW25: enzymatic reactions outside pathways, EC 2.6

Source: PFLU216595Cyc

Reactions:
- 2-oxoglutarate + L-alanine <=> L-glutamate + pyruvate (EC 2.6.1.2; RXN-13698)
   enzyme: alanine transaminase, encoded by PFLU_RS23580
- L-methionine + 2-oxoglutarate <=> 4-(methylsulfanyl)-2-oxobutanoate + L-glutamate (EC 2.6.1.57; RXN-14147)
   enzyme: aromatic amino acid aminotransferase, encoded by PFLU_RS21880
   enzyme: aspartate aminotransferase, encoded by PFLU_RS20660
- an aromatic amino acid + 2-oxoglutarate <=> an aromatic 2-oxo-acid + L-glutamate (EC 2.6.1.57; 2.6.1.57-RXN)
   enzyme: aromatic amino acid aminotransferase, encoded by PFLU_RS21880
   enzyme: aspartate aminotransferase, encoded by PFLU_RS20660
- a [lysine-biosynthesis-protein LysW]-C-terminal-γ-(L-ornithyl)-L-glutamate + 2-oxoglutarate <=> L-glutamate + a [lysine-biosynthesis-protein LysW]-C-terminal-γ-(L-glutamate 5-semialdehyde-2-yl)-L-glutamate (EC 2.6.1.11; RXN-15007)
   enzyme: acetylornithine aminotransferase, encoded by PFLU_RS27595
   enzyme: aspartate aminotransferase family protein, encoded by PFLU_RS07995, PFLU_RS23315
- chorismate + L-glutamine <=> (2S)-2-amino-4-deoxy-chorismate + L-glutamate (EC 2.6.1.86; RXN-9028)
   enzyme: 2-amino-4-deoxychorismate synthase, encoded by PFLU_RS06830
- L-cysteate + 2-oxoglutarate <=> 3-sulfopyruvate + L-glutamate (EC 2.6.1.1; RXN-11737)
   enzyme: aspartate aminotransferase family protein, encoded by PFLU_RS28780, PFLU_RS15105, PFLU_RS03325, PFLU_RS07995, PFLU_RS00915, PFLU_RS25170, PFLU_RS05590, PFLU_RS14955, PFLU_RS23315
   enzyme: pyridoxal phosphate-dependent aminotransferase, encoded by PFLU_RS15480, PFLU_RS21080
   enzyme: aspartate aminotransferase, encoded by PFLU_RS19680, PFLU_RS20660, PFLU_RS10980
- L-phenylalanine + 2-oxoglutarate <=> 2-oxo-3-phenylpropanoate + L-glutamate (EC 2.6.1.1; RXN-10814)
   enzyme: aspartate aminotransferase family protein, encoded by PFLU_RS28780, PFLU_RS15105, PFLU_RS03325, PFLU_RS07995, PFLU_RS00915, PFLU_RS25170, PFLU_RS05590, PFLU_RS14955, PFLU_RS23315
   enzyme: pyridoxal phosphate-dependent aminotransferase, encoded by PFLU_RS15480, PFLU_RS21080
   enzyme: aspartate aminotransferase, encoded by PFLU_RS19680, PFLU_RS20660, PFLU_RS10980
- L-aspartate + 2-oxoglutarate <=> L-glutamate + oxaloacetate (EC 2.6.1.1; RXN-13697)
   enzyme: aspartate aminotransferase family protein, encoded by PFLU_RS28780, PFLU_RS15105, PFLU_RS03325, PFLU_RS07995, PFLU_RS00915, PFLU_RS25170, PFLU_RS05590, PFLU_RS23315, PFLU_RS14955
   enzyme: pyridoxal phosphate-dependent aminotransferase, encoded by PFLU_RS15480, PFLU_RS21080
   enzyme: aspartate aminotransferase, encoded by PFLU_RS19680, PFLU_RS20660, PFLU_RS10980
- 2-oxoglutarate + L-tryptophan <=> L-glutamate + (indol-3-yl)pyruvate (EC 2.6.1.27; TRYPTOPHAN-AMINOTRANSFERASE-RXN)
   enzyme: aromatic amino acid aminotransferase, encoded by PFLU_RS21880
- β-alanine + 2-oxoglutarate <=> 3-oxopropanoate + L-glutamate (EC 2.6.1.19; RXN-2901)
   enzyme: 4-aminobutyrate transaminase, encoded by gabT (PFLU_RS19725)
